A KEGG organism pathway
Organism: Halomicronema hongdechloris (Prokaryotes > Bacteria > Cyanobacteriota > Halomicronema)
Genes are placed on KEGG's reference pathway by orthology. The organism may not use every step.
Only part of this genome's gene assignments is listed here.

[Interactions and regulation (reference wiring, genes placed by orthology)]
  Orthophosphate is linked to sphS (relation type not given).
  XM38_040700 [pilJ] activates XM38_040730 [pilG] and XM38_011280 [pilH]/XM38_040720 [pilH] by phosphorylation.

[Genes]
  appC_2 (XM38_051950): cytochrome bd ubiquinol oxidase subunit I [K00425; EC 7.1.1.7]
  cydB (XM38_051940): cytochrome bd ubiquinol oxidase subunit II [K00426; EC 7.1.1.7]
  glnA_1 (XM38_027690): glutamine synthetase [K01915; EC 6.3.1.2]
  glnA_2 (XM38_037380): glutamine synthetase [K01915; EC 6.3.1.2]
  gfcE_1 (XM38_001540): polysaccharide biosynthesis/export protein [K01991]
  wza (XM38_025080): polysaccharide biosynthesis/export protein [K01991]
  gfcE_2 (XM38_028070): polysaccharide biosynthesis/export protein [K01991]
  ctaA (XM38_016170): heme a synthase [K02259; EC 1.17.99.9]
  dnaA (XM38_048740): chromosomal replication initiator protein [K02313]
  xcpT_2 (XM38_026330): Type II secretion system protein G [K02650]
  XM38_040730: PatA subfamily protein [K02657]
  XM38_011280: hypothetical protein [K02658]
  XM38_040720: two-component system response regulator [K02658]
  XM38_040700: Methyl-accepting chemotaxis protein [K02660]
  glnB (XM38_010130): nitrogen regulatory protein P-II 1 [K04751]
  msrP (XM38_034140): methionine sulfoxide reductase catalytic subunit [K07147; EC 1.8.-.-]
  yodJ_1 (XM38_005750): zinc D-Ala-D-Ala carboxypeptidase [K07260; EC 3.4.17.14]
  yodJ_2 (XM38_009000): zinc D-Ala-D-Ala carboxypeptidase [K07260; EC 3.4.17.14]
  XM38_022910: hypothetical protein [K07346]
  yehB (XM38_022900): Outer membrane usher protein YehB [K07347]
  sphS (XM38_024850): two-component system, OmpR family, phosphate regulon sensor histidine kinase PhoR [K07636; EC 2.7.13.3]
  sasA (XM38_028250): two-component system, OmpR family, clock-associated histidine kinase SasA [K08479; EC 2.7.13.3]
  ddpX (XM38_031670): zinc D-Ala-D-Ala dipeptidase [K08641; EC 3.4.13.22]
  dctM (XM38_042970): TRAP-type transport system large permease protein [K11690]

The pathway described above: Two-component system - Halomicronema hongdechloris
KEGG pathway hhg02020
Class: Environmental Information Processing > Signal transduction
